# Biotin metabolism - Odobenus rosmarus divergens (Pacific walrus)
KEGG pathway oro00780
Organism: Odobenus rosmarus divergens (Pacific walrus) (Eukaryotes > Animals > Mammals > Carnivora)
Genes are placed on KEGG's reference pathway by orthology. The organism may not use every step.
Class: Metabolism > Metabolism of cofactors and vitamins

Reactions
* Malonyl-[acp] methyl ester => 3-Ketoglutaryl-[acp] methyl ester. Malonyl-[acp] methyl ester + Malonyl-[acyl-carrier protein] <=> 3-Ketoglutaryl-[acp] methyl ester + CO2 + Acyl-carrier protein (R10115, EC 2.3.1.179). Catalysed by 3-oxoacyl-[acyl-carrier-protein] synthase II: OXSM (101375637).
* Glutaryl-[acp] methyl ester => 3-Ketopimeloyl-[acp] methyl ester. Glutaryl-[acp] methyl ester + Malonyl-[acyl-carrier protein] <=> 3-Ketopimeloyl-[acp] methyl ester + CO2 + Acyl-carrier protein (R10119, EC 2.3.1.179). Catalysed by 3-oxoacyl-[acyl-carrier-protein] synthase II: OXSM.
* Biotin => Biotinyl-5'-AMP. ATP + Biotin <=> Diphosphate + Biotinyl-5'-AMP (R01074, EC 6.3.4.10, 6.3.4.11, 6.3.4.15, 6.3.4.9). Catalysed by biotin---protein ligase: 101363115, HLCS (101368585).
* Biotinyl-5'-AMP => Holo-[carboxylase]. Biotinyl-5'-AMP + Apo-[carboxylase] <=> AMP + Holo-[carboxylase] (R05145, EC 6.3.4.10, 6.3.4.11, 6.3.4.15, 6.3.4.9). Catalysed by biotin---protein ligase: 101363115, HLCS.
* Biocytin => L-Lysine + Biotin. Biocytin + H2O <=> Biotin + L-Lysine (R01077, EC 3.5.1.12). Catalysed by biotinidase: BTD (101380238).
